Transcription-Coupled Nucleotide Excision Repair (TC-NER)

Organism: Danio rerio
Source: Reactome R-DRE-6781827; GO: transcription-coupled nucleotide-excision repair (GO:0006283)

Inferred computationally, by protein orthology, from the curated human pathway; names of forms and residue numbers follow that pathway's proteins.

PMID: 19023283, 24954209, 3466163, 11823795, 23906714

Parent pathway: Nucleotide Excision Repair
Sub-pathways:
- Formation of TC-NER Pre-Incision Complex (followed by: Dual incision in TC-NER)
- Dual incision in TC-NER (followed by: Gap-filling DNA repair synthesis and ligation in TC-NER)
- Gap-filling DNA repair synthesis and ligation in TC-NER

Members (sub-pathways included) (65): A0A0N4SUD2, A0A8M3BEN4, E7F6Y7, aqr, cdk7, cops2, cops3, cops4, cops5, cops7a, cops8, cul4a, cul4b, ddb1, ercc1, ercc2, ercc3, ercc4, ercc5, ercc8, gtf2h1, gtf2h2, gtf2h3, gtf2h4, gtf2h5, isy1, lig1, lig3, pcna, pold1, pold2, pold4, pole, pole2, pole3, pole4, polr2a, polr2b, polr2c, polr2eb, polr2f, polr2g, polr2h, polr2i, polr2j, polr2k, polr2l, ppie, prpf19, rbx1, rfc1, rfc3, rfc4, rfc5, rpa1, rpa2, rpa3, rps27a, tcea1, uba52, ubc, uvssa, xab2, xpa, xrcc1